Butanoate metabolism in Roseateles asaccharophilus

Class: Lipid metabolism. Proteins placed by automatic annotation (unreviewed entries).

Member: hydroxybutyrate-dimer hydrolase (EC 3.1.1.22). Genes: DFR39_103438 (A0A4R6N8N1)
  (3R)-hydroxybutanoate dimer + H2O = 2 (R)-3-hydroxybutanoate + H(+) [RHEA:10172]
